Biosynthesis of secondary metabolites in Saccharomyces eubayanus (part 4 of 6)
Subsystem of ecModel_batch_curated (Yeast-Species-GEMs, ec_Saccharomyces_eubayanus_GEM), a genome-scale metabolic model of Saccharomyces eubayanus. It holds 846 reactions and 267 genes.

- S-adenosyl-L-methionine + phosphatidylethanolamine (1-18:1, 2-16:1) → pmet_r_2491 in the endoplasmic reticulum membrane. PE methyltransferase (1-18:1, 2-16:1), ER membrane (arm), encoded by A0A0L8RJQ0_SACEU or A0A0L8RH39_SACEU.
- 9.7012e-06 prot_A0A0L8RJQ0 [cytoplasm] + pmet_r_2491 [endoplasmic reticulum membrane] → H+ [endoplasmic reticulum membrane] + S-adenosyl-L-homocysteine [endoplasmic reticulum membrane] + phosphatidyl-N-methylethanolamine (1-18:1, 2-16:1) [endoplasmic reticulum membrane]. PE methyltransferase (1-18:1, 2-16:1), ER membrane (No1), encoded by A0A0L8RJQ0_SACEU.
- S-adenosyl-L-methionine [endoplasmic reticulum membrane] + phosphatidyl-N-methylethanolamine (1-18:1, 2-16:1) [endoplasmic reticulum membrane] + 3.9683e-05 prot_A0A0L8RH39 [cytoplasm] → H+ [endoplasmic reticulum membrane] + S-adenosyl-L-homocysteine [endoplasmic reticulum membrane] + phosphatidyl-N,N-dimethylethanolamine (1-18:1, 2-16:1) [endoplasmic reticulum membrane]. phosphatidyl-N-methylethanolamine methyltransferase (1-18:1, 2-16:1), ER membrane (No1), encoded by A0A0L8RH39_SACEU.
- S-adenosyl-L-methionine [endoplasmic reticulum membrane] + phosphatidyl-N,N-dimethylethanolamine (1-18:1, 2-16:1) [endoplasmic reticulum membrane] + 3.9683e-05 prot_A0A0L8RH39 [cytoplasm] → H+ [endoplasmic reticulum membrane] + S-adenosyl-L-homocysteine [endoplasmic reticulum membrane] + phosphatidylcholine (1-18:1, 2-16:1) [endoplasmic reticulum membrane]. phosphatidyl-N,N-dimethylethanolamine methyltransferase (1-18:1, 2-16:1), ER membrane (No1), encoded by A0A0L8RH39_SACEU.
- 3.9683e-05 prot_A0A0L8RH39 [cytoplasm] + pmet_r_2491 [endoplasmic reticulum membrane] → H+ [endoplasmic reticulum membrane] + S-adenosyl-L-homocysteine [endoplasmic reticulum membrane] + phosphatidyl-N-methylethanolamine (1-18:1, 2-16:1) [endoplasmic reticulum membrane]. PE methyltransferase (1-18:1, 2-16:1), ER membrane (No2), encoded by A0A0L8RH39_SACEU.
- diglyceride (1-18:1, 2-16:1) + CDP-choline → H+ + CMP + phosphatidylcholine (1-18:1, 2-16:1) in the endoplasmic reticulum membrane. cholinephosphotransferase (1-18:1, 2-16:1), ER membrane (EC 2.7.8.1, 2.7.8.2), encoded by A0A0L8RC70_SACEU or Saccharomyces_eubayanus@Seq_3668.
- H+ [endoplasmic reticulum membrane] + phosphatidate (1-18:1, 2-16:1) [endoplasmic reticulum membrane] + CTP [endoplasmic reticulum membrane] + 3.1141e-05 prot_A0A0L8RNI6 [cytoplasm] → diphosphate [endoplasmic reticulum membrane] + CDP-diacylglycerol (1-18:1, 2-16:1) [endoplasmic reticulum membrane]. CDP-diacylglycerol synthase (1-18:1, 2-16:1), ER membrane (No1), encoded by A0A0L8RNI6_SACEU.
- CDP-diacylglycerol (1-18:1, 2-16:1) [endoplasmic reticulum membrane] + L-serine [endoplasmic reticulum membrane] + 0.00017921 prot_A0A0L8RKF8 [cytoplasm] → H+ [endoplasmic reticulum membrane] + CMP [endoplasmic reticulum membrane] + phosphatidyl-L-serine (1-18:1, 2-16:1) [endoplasmic reticulum membrane]. PS synthase (1-18:1, 2-16:1), ER membrane (No1), encoded by A0A0L8RKF8_SACEU.
- diphosphate [endoplasmic reticulum membrane] + CDP-diacylglycerol (1-18:1, 2-16:1) [endoplasmic reticulum membrane] + 3.1141e-05 prot_A0A0L8RNI6 [cytoplasm] → H+ [endoplasmic reticulum membrane] + phosphatidate (1-18:1, 2-16:1) [endoplasmic reticulum membrane] + CTP [endoplasmic reticulum membrane]. CDP-diacylglycerol synthase (1-18:1, 2-16:1), ER membrane (reversible) (No1), encoded by A0A0L8RNI6_SACEU.
- diglyceride (1-16:0, 2-18:1) + CTP → H+ + phosphatidate (1-16:0, 2-18:1) + CDP in the endoplasmic reticulum membrane. DAG kinase (1-16:0, 2-18:1), ER membrane (EC 2.7.1.174), encoded by A0A0L8RBG3_SACEU.
- H2O + phosphatidate (1-16:0, 2-18:1) → phosphate + diglyceride (1-16:0, 2-18:1) in the endoplasmic reticulum membrane. PA phosphatase (1-16:0, 2-18:1), ER membrane (EC 3.1.3.4), encoded by A0A0L8RDI1_SACEU.
- diglyceride (1-16:0, 2-18:1) + CDP-ethanolamine → H+ + CMP + phosphatidylethanolamine (1-16:0, 2-18:1) in the endoplasmic reticulum membrane. ethanolaminephosphotransferase (1-16:0, 2-18:1), ER membrane (EC 2.7.8.1, 2.7.8.2), encoded by A0A0L8RC70_SACEU or Saccharomyces_eubayanus@Seq_3668.
- S-adenosyl-L-methionine + phosphatidylethanolamine (1-16:0, 2-18:1) → pmet_r_2492 in the endoplasmic reticulum membrane. PE methyltransferase (1-16:0, 2-18:1), ER membrane (arm), encoded by A0A0L8RJQ0_SACEU or A0A0L8RH39_SACEU.
- 9.7012e-06 prot_A0A0L8RJQ0 [cytoplasm] + pmet_r_2492 [endoplasmic reticulum membrane] → H+ [endoplasmic reticulum membrane] + S-adenosyl-L-homocysteine [endoplasmic reticulum membrane] + phosphatidyl-N-methylethanolamine (1-16:0, 2-18:1) [endoplasmic reticulum membrane]. PE methyltransferase (1-16:0, 2-18:1), ER membrane (No1), encoded by A0A0L8RJQ0_SACEU.
- S-adenosyl-L-methionine [endoplasmic reticulum membrane] + phosphatidyl-N-methylethanolamine (1-16:0, 2-18:1) [endoplasmic reticulum membrane] + 3.9683e-05 prot_A0A0L8RH39 [cytoplasm] → H+ [endoplasmic reticulum membrane] + S-adenosyl-L-homocysteine [endoplasmic reticulum membrane] + phosphatidyl-N,N-dimethylethanolamine (1-16:0, 2-18:1) [endoplasmic reticulum membrane]. phosphatidyl-N-methylethanolamine methyltransferase (1-16:0, 2-18:1), ER membrane (No1), encoded by A0A0L8RH39_SACEU.
- S-adenosyl-L-methionine [endoplasmic reticulum membrane] + phosphatidyl-N,N-dimethylethanolamine (1-16:0, 2-18:1) [endoplasmic reticulum membrane] + 3.9683e-05 prot_A0A0L8RH39 [cytoplasm] → H+ [endoplasmic reticulum membrane] + S-adenosyl-L-homocysteine [endoplasmic reticulum membrane] + phosphatidylcholine (1-16:0, 2-18:1) [endoplasmic reticulum membrane]. phosphatidyl-N,N-dimethylethanolamine methyltransferase (1-16:0, 2-18:1), ER membrane (No1), encoded by A0A0L8RH39_SACEU.
- 3.9683e-05 prot_A0A0L8RH39 [cytoplasm] + pmet_r_2492 [endoplasmic reticulum membrane] → H+ [endoplasmic reticulum membrane] + S-adenosyl-L-homocysteine [endoplasmic reticulum membrane] + phosphatidyl-N-methylethanolamine (1-16:0, 2-18:1) [endoplasmic reticulum membrane]. PE methyltransferase (1-16:0, 2-18:1), ER membrane (No2), encoded by A0A0L8RH39_SACEU.
- diglyceride (1-16:0, 2-18:1) + CDP-choline → H+ + CMP + phosphatidylcholine (1-16:0, 2-18:1) in the endoplasmic reticulum membrane. cholinephosphotransferase (1-16:0, 2-18:1), ER membrane (EC 2.7.8.1, 2.7.8.2), encoded by A0A0L8RC70_SACEU or Saccharomyces_eubayanus@Seq_3668.
- H+ [endoplasmic reticulum membrane] + phosphatidate (1-16:0, 2-18:1) [endoplasmic reticulum membrane] + CTP [endoplasmic reticulum membrane] + 3.1141e-05 prot_A0A0L8RNI6 [cytoplasm] → diphosphate [endoplasmic reticulum membrane] + CDP-diacylglycerol (1-16:0, 2-18:1) [endoplasmic reticulum membrane]. CDP-diacylglycerol synthase (1-16:0, 2-18:1), ER membrane (No1), encoded by A0A0L8RNI6_SACEU.
- CDP-diacylglycerol (1-16:0, 2-18:1) [endoplasmic reticulum membrane] + L-serine [endoplasmic reticulum membrane] + 0.00017921 prot_A0A0L8RKF8 [cytoplasm] → H+ [endoplasmic reticulum membrane] + CMP [endoplasmic reticulum membrane] + phosphatidyl-L-serine (1-16:0, 2-18:1) [endoplasmic reticulum membrane]. PS synthase (1-16:0, 2-18:1), ER membrane (No1), encoded by A0A0L8RKF8_SACEU.
- diphosphate [endoplasmic reticulum membrane] + CDP-diacylglycerol (1-16:0, 2-18:1) [endoplasmic reticulum membrane] + 3.1141e-05 prot_A0A0L8RNI6 [cytoplasm] → H+ [endoplasmic reticulum membrane] + phosphatidate (1-16:0, 2-18:1) [endoplasmic reticulum membrane] + CTP [endoplasmic reticulum membrane]. CDP-diacylglycerol synthase (1-16:0, 2-18:1), ER membrane (reversible) (No1), encoded by A0A0L8RNI6_SACEU.
- diglyceride (1-16:1, 2-18:1) + CTP → H+ + phosphatidate (1-16:1, 2-18:1) + CDP in the endoplasmic reticulum membrane. DAG kinase (1-16:1, 2-18:1), ER membrane (EC 2.7.1.174), encoded by A0A0L8RBG3_SACEU.
- H2O + phosphatidate (1-16:1, 2-18:1) → phosphate + diglyceride (1-16:1, 2-18:1) in the endoplasmic reticulum membrane. PA phosphatase (1-16:1, 2-18:1), ER membrane (EC 3.1.3.4), encoded by A0A0L8RDI1_SACEU.
- diglyceride (1-16:1, 2-18:1) + CDP-ethanolamine → H+ + CMP + phosphatidylethanolamine (1-16:1, 2-18:1) in the endoplasmic reticulum membrane. ethanolaminephosphotransferase (1-16:1, 2-18:1), ER membrane (EC 2.7.8.1, 2.7.8.2), encoded by A0A0L8RC70_SACEU or Saccharomyces_eubayanus@Seq_3668.
- S-adenosyl-L-methionine + phosphatidylethanolamine (1-16:1, 2-18:1) → pmet_r_2493 in the endoplasmic reticulum membrane. PE methyltransferase (1-16:1, 2-18:1), ER membrane (arm), encoded by A0A0L8RJQ0_SACEU or A0A0L8RH39_SACEU.
- 9.7012e-06 prot_A0A0L8RJQ0 [cytoplasm] + pmet_r_2493 [endoplasmic reticulum membrane] → H+ [endoplasmic reticulum membrane] + S-adenosyl-L-homocysteine [endoplasmic reticulum membrane] + phosphatidyl-N-methylethanolamine (1-16:1, 2-18:1) [endoplasmic reticulum membrane]. PE methyltransferase (1-16:1, 2-18:1), ER membrane (No1), encoded by A0A0L8RJQ0_SACEU.
- S-adenosyl-L-methionine [endoplasmic reticulum membrane] + phosphatidyl-N-methylethanolamine (1-16:1, 2-18:1) [endoplasmic reticulum membrane] + 3.9683e-05 prot_A0A0L8RH39 [cytoplasm] → H+ [endoplasmic reticulum membrane] + S-adenosyl-L-homocysteine [endoplasmic reticulum membrane] + phosphatidyl-N,N-dimethylethanolamine (1-16:1, 2-18:1) [endoplasmic reticulum membrane]. phosphatidyl-N-methylethanolamine methyltransferase (1-16:1, 2-18:1), ER membrane (No1), encoded by A0A0L8RH39_SACEU.
- S-adenosyl-L-methionine [endoplasmic reticulum membrane] + phosphatidyl-N,N-dimethylethanolamine (1-16:1, 2-18:1) [endoplasmic reticulum membrane] + 3.9683e-05 prot_A0A0L8RH39 [cytoplasm] → H+ [endoplasmic reticulum membrane] + S-adenosyl-L-homocysteine [endoplasmic reticulum membrane] + phosphatidylcholine (1-16:1, 2-18:1) [endoplasmic reticulum membrane]. phosphatidyl-N,N-dimethylethanolamine methyltransferase (1-16:1, 2-18:1), ER membrane (No1), encoded by A0A0L8RH39_SACEU.
- 3.9683e-05 prot_A0A0L8RH39 [cytoplasm] + pmet_r_2493 [endoplasmic reticulum membrane] → H+ [endoplasmic reticulum membrane] + S-adenosyl-L-homocysteine [endoplasmic reticulum membrane] + phosphatidyl-N-methylethanolamine (1-16:1, 2-18:1) [endoplasmic reticulum membrane]. PE methyltransferase (1-16:1, 2-18:1), ER membrane (No2), encoded by A0A0L8RH39_SACEU.
- diglyceride (1-16:1, 2-18:1) + CDP-choline → H+ + CMP + phosphatidylcholine (1-16:1, 2-18:1) in the endoplasmic reticulum membrane. cholinephosphotransferase (1-16:1, 2-18:1), ER membrane (EC 2.7.8.1, 2.7.8.2), encoded by A0A0L8RC70_SACEU or Saccharomyces_eubayanus@Seq_3668.
- H+ [endoplasmic reticulum membrane] + phosphatidate (1-16:1, 2-18:1) [endoplasmic reticulum membrane] + CTP [endoplasmic reticulum membrane] + 3.1141e-05 prot_A0A0L8RNI6 [cytoplasm] → diphosphate [endoplasmic reticulum membrane] + CDP-diacylglycerol (1-16:1, 2-18:1) [endoplasmic reticulum membrane]. CDP-diacylglycerol synthase (1-16:1, 2-18:1), ER membrane (No1), encoded by A0A0L8RNI6_SACEU.
- CDP-diacylglycerol (1-16:1, 2-18:1) [endoplasmic reticulum membrane] + L-serine [endoplasmic reticulum membrane] + 0.00017921 prot_A0A0L8RKF8 [cytoplasm] → H+ [endoplasmic reticulum membrane] + CMP [endoplasmic reticulum membrane] + phosphatidyl-L-serine (1-16:1, 2-18:1) [endoplasmic reticulum membrane]. PS synthase (1-16:1, 2-18:1), ER membrane (No1), encoded by A0A0L8RKF8_SACEU.
- diphosphate [endoplasmic reticulum membrane] + CDP-diacylglycerol (1-16:1, 2-18:1) [endoplasmic reticulum membrane] + 3.1141e-05 prot_A0A0L8RNI6 [cytoplasm] → H+ [endoplasmic reticulum membrane] + phosphatidate (1-16:1, 2-18:1) [endoplasmic reticulum membrane] + CTP [endoplasmic reticulum membrane]. CDP-diacylglycerol synthase (1-16:1, 2-18:1), ER membrane (reversible) (No1), encoded by A0A0L8RNI6_SACEU.
- diglyceride (1-18:0, 2-18:1) + CTP → H+ + phosphatidate (1-18:0, 2-18:1) + CDP in the endoplasmic reticulum membrane. DAG kinase (1-18:0, 2-18:1), ER membrane (EC 2.7.1.174), encoded by A0A0L8RBG3_SACEU.
- H2O + phosphatidate (1-18:0, 2-18:1) → phosphate + diglyceride (1-18:0, 2-18:1) in the endoplasmic reticulum membrane. PA phosphatase (1-18:0, 2-18:1), ER membrane (EC 3.1.3.4), encoded by A0A0L8RDI1_SACEU.
- diglyceride (1-18:0, 2-18:1) + CDP-ethanolamine → H+ + CMP + phosphatidylethanolamine (1-18:0, 2-18:1) in the endoplasmic reticulum membrane. ethanolaminephosphotransferase (1-18:0, 2-18:1), ER membrane (EC 2.7.8.1, 2.7.8.2), encoded by A0A0L8RC70_SACEU or Saccharomyces_eubayanus@Seq_3668.
- S-adenosyl-L-methionine + phosphatidylethanolamine (1-18:0, 2-18:1) → pmet_r_2494 in the endoplasmic reticulum membrane. PE methyltransferase (1-18:0, 2-18:1), ER membrane (arm), encoded by A0A0L8RJQ0_SACEU or A0A0L8RH39_SACEU.
- 9.7012e-06 prot_A0A0L8RJQ0 [cytoplasm] + pmet_r_2494 [endoplasmic reticulum membrane] → H+ [endoplasmic reticulum membrane] + S-adenosyl-L-homocysteine [endoplasmic reticulum membrane] + phosphatidyl-N-methylethanolamine (1-18:0, 2-18:1) [endoplasmic reticulum membrane]. PE methyltransferase (1-18:0, 2-18:1), ER membrane (No1), encoded by A0A0L8RJQ0_SACEU.
- S-adenosyl-L-methionine [endoplasmic reticulum membrane] + phosphatidyl-N-methylethanolamine (1-18:0, 2-18:1) [endoplasmic reticulum membrane] + 3.9683e-05 prot_A0A0L8RH39 [cytoplasm] → H+ [endoplasmic reticulum membrane] + S-adenosyl-L-homocysteine [endoplasmic reticulum membrane] + phosphatidyl-N,N-dimethylethanolamine (1-18:0, 2-18:1) [endoplasmic reticulum membrane]. phosphatidyl-N-methylethanolamine methyltransferase (1-18:0, 2-18:1), ER membrane (No1), encoded by A0A0L8RH39_SACEU.
- S-adenosyl-L-methionine [endoplasmic reticulum membrane] + phosphatidyl-N,N-dimethylethanolamine (1-18:0, 2-18:1) [endoplasmic reticulum membrane] + 3.9683e-05 prot_A0A0L8RH39 [cytoplasm] → H+ [endoplasmic reticulum membrane] + S-adenosyl-L-homocysteine [endoplasmic reticulum membrane] + phosphatidylcholine (1-18:0, 2-18:1) [endoplasmic reticulum membrane]. phosphatidyl-N,N-dimethylethanolamine methyltransferase (1-18:0, 2-18:1), ER membrane (No1), encoded by A0A0L8RH39_SACEU.
- 3.9683e-05 prot_A0A0L8RH39 [cytoplasm] + pmet_r_2494 [endoplasmic reticulum membrane] → H+ [endoplasmic reticulum membrane] + S-adenosyl-L-homocysteine [endoplasmic reticulum membrane] + phosphatidyl-N-methylethanolamine (1-18:0, 2-18:1) [endoplasmic reticulum membrane]. PE methyltransferase (1-18:0, 2-18:1), ER membrane (No2), encoded by A0A0L8RH39_SACEU.
- diglyceride (1-18:0, 2-18:1) + CDP-choline → H+ + CMP + phosphatidylcholine (1-18:0, 2-18:1) in the endoplasmic reticulum membrane. cholinephosphotransferase (1-18:0, 2-18:1), ER membrane (EC 2.7.8.1, 2.7.8.2), encoded by A0A0L8RC70_SACEU or Saccharomyces_eubayanus@Seq_3668.
- H+ [endoplasmic reticulum membrane] + phosphatidate (1-18:0, 2-18:1) [endoplasmic reticulum membrane] + CTP [endoplasmic reticulum membrane] + 3.1141e-05 prot_A0A0L8RNI6 [cytoplasm] → diphosphate [endoplasmic reticulum membrane] + CDP-diacylglycerol (1-18:0, 2-18:1) [endoplasmic reticulum membrane]. CDP-diacylglycerol synthase (1-18:0, 2-18:1), ER membrane (No1), encoded by A0A0L8RNI6_SACEU.
- CDP-diacylglycerol (1-18:0, 2-18:1) [endoplasmic reticulum membrane] + L-serine [endoplasmic reticulum membrane] + 0.00017921 prot_A0A0L8RKF8 [cytoplasm] → H+ [endoplasmic reticulum membrane] + CMP [endoplasmic reticulum membrane] + phosphatidyl-L-serine (1-18:0, 2-18:1) [endoplasmic reticulum membrane]. PS synthase (1-18:0, 2-18:1), ER membrane (No1), encoded by A0A0L8RKF8_SACEU.
- diphosphate [endoplasmic reticulum membrane] + CDP-diacylglycerol (1-18:0, 2-18:1) [endoplasmic reticulum membrane] + 3.1141e-05 prot_A0A0L8RNI6 [cytoplasm] → H+ [endoplasmic reticulum membrane] + phosphatidate (1-18:0, 2-18:1) [endoplasmic reticulum membrane] + CTP [endoplasmic reticulum membrane]. CDP-diacylglycerol synthase (1-18:0, 2-18:1), ER membrane (reversible) (No1), encoded by A0A0L8RNI6_SACEU.
- diglyceride (1-18:1, 2-18:1) + CTP → H+ + phosphatidate (1-18:1, 2-18:1) + CDP in the endoplasmic reticulum membrane. DAG kinase (1-18:1, 2-18:1), ER membrane (EC 2.7.1.174), encoded by A0A0L8RBG3_SACEU.
- H2O + phosphatidate (1-18:1, 2-18:1) → phosphate + diglyceride (1-18:1, 2-18:1) in the endoplasmic reticulum membrane. PA phosphatase (1-18:1, 2-18:1), ER membrane (EC 3.1.3.4), encoded by A0A0L8RDI1_SACEU.
- diglyceride (1-18:1, 2-18:1) + CDP-ethanolamine → H+ + CMP + phosphatidylethanolamine (1-18:1, 2-18:1) in the endoplasmic reticulum membrane. ethanolaminephosphotransferase (1-18:1, 2-18:1), ER membrane (EC 2.7.8.1, 2.7.8.2), encoded by A0A0L8RC70_SACEU or Saccharomyces_eubayanus@Seq_3668.
- S-adenosyl-L-methionine + phosphatidylethanolamine (1-18:1, 2-18:1) → pmet_r_2495 in the endoplasmic reticulum membrane. PE methyltransferase (1-18:1, 2-18:1), ER membrane (arm), encoded by A0A0L8RJQ0_SACEU or A0A0L8RH39_SACEU.
- 9.7012e-06 prot_A0A0L8RJQ0 [cytoplasm] + pmet_r_2495 [endoplasmic reticulum membrane] → H+ [endoplasmic reticulum membrane] + S-adenosyl-L-homocysteine [endoplasmic reticulum membrane] + phosphatidyl-N-methylethanolamine (1-18:1, 2-18:1) [endoplasmic reticulum membrane]. PE methyltransferase (1-18:1, 2-18:1), ER membrane (No1), encoded by A0A0L8RJQ0_SACEU.
- S-adenosyl-L-methionine [endoplasmic reticulum membrane] + phosphatidyl-N-methylethanolamine (1-18:1, 2-18:1) [endoplasmic reticulum membrane] + 3.9683e-05 prot_A0A0L8RH39 [cytoplasm] → H+ [endoplasmic reticulum membrane] + S-adenosyl-L-homocysteine [endoplasmic reticulum membrane] + phosphatidyl-N,N-dimethylethanolamine (1-18:1, 2-18:1) [endoplasmic reticulum membrane]. phosphatidyl-N-methylethanolamine methyltransferase (1-18:1, 2-18:1), ER membrane (No1), encoded by A0A0L8RH39_SACEU.
- S-adenosyl-L-methionine [endoplasmic reticulum membrane] + phosphatidyl-N,N-dimethylethanolamine (1-18:1, 2-18:1) [endoplasmic reticulum membrane] + 3.9683e-05 prot_A0A0L8RH39 [cytoplasm] → H+ [endoplasmic reticulum membrane] + S-adenosyl-L-homocysteine [endoplasmic reticulum membrane] + phosphatidylcholine (1-18:1, 2-18:1) [endoplasmic reticulum membrane]. phosphatidyl-N,N-dimethylethanolamine methyltransferase (1-18:1, 2-18:1), ER membrane (No1), encoded by A0A0L8RH39_SACEU.
- 3.9683e-05 prot_A0A0L8RH39 [cytoplasm] + pmet_r_2495 [endoplasmic reticulum membrane] → H+ [endoplasmic reticulum membrane] + S-adenosyl-L-homocysteine [endoplasmic reticulum membrane] + phosphatidyl-N-methylethanolamine (1-18:1, 2-18:1) [endoplasmic reticulum membrane]. PE methyltransferase (1-18:1, 2-18:1), ER membrane (No2), encoded by A0A0L8RH39_SACEU.
- diglyceride (1-18:1, 2-18:1) + CDP-choline → H+ + CMP + phosphatidylcholine (1-18:1, 2-18:1) in the endoplasmic reticulum membrane. cholinephosphotransferase (1-18:1, 2-18:1), ER membrane (EC 2.7.8.1, 2.7.8.2), encoded by A0A0L8RC70_SACEU or Saccharomyces_eubayanus@Seq_3668.
- H+ [endoplasmic reticulum membrane] + phosphatidate (1-18:1, 2-18:1) [endoplasmic reticulum membrane] + CTP [endoplasmic reticulum membrane] + 3.1141e-05 prot_A0A0L8RNI6 [cytoplasm] → diphosphate [endoplasmic reticulum membrane] + CDP-diacylglycerol (1-18:1, 2-18:1) [endoplasmic reticulum membrane]. CDP-diacylglycerol synthase (1-18:1, 2-18:1), ER membrane (No1), encoded by A0A0L8RNI6_SACEU.
- CDP-diacylglycerol (1-18:1, 2-18:1) [endoplasmic reticulum membrane] + L-serine [endoplasmic reticulum membrane] + 0.00017921 prot_A0A0L8RKF8 [cytoplasm] → H+ [endoplasmic reticulum membrane] + CMP [endoplasmic reticulum membrane] + phosphatidyl-L-serine (1-18:1, 2-18:1) [endoplasmic reticulum membrane]. PS synthase (1-18:1, 2-18:1), ER membrane (No1), encoded by A0A0L8RKF8_SACEU.
- diphosphate [endoplasmic reticulum membrane] + CDP-diacylglycerol (1-18:1, 2-18:1) [endoplasmic reticulum membrane] + 3.1141e-05 prot_A0A0L8RNI6 [cytoplasm] → H+ [endoplasmic reticulum membrane] + phosphatidate (1-18:1, 2-18:1) [endoplasmic reticulum membrane] + CTP [endoplasmic reticulum membrane]. CDP-diacylglycerol synthase (1-18:1, 2-18:1), ER membrane (reversible) (No1), encoded by A0A0L8RNI6_SACEU.
- diglyceride (1-16:0, 2-16:1) + CDP-ethanolamine → H+ + CMP + phosphatidylethanolamine (1-16:0, 2-16:1) in the endoplasmic reticulum membrane. ethanolaminephosphotransferase (1-16:0, 2-16:1), ER membrane (EC 2.7.8.1, 2.7.8.2), encoded by A0A0L8RC70_SACEU or Saccharomyces_eubayanus@Seq_3668.
- phosphatidylethanolamine (1-16:0, 2-16:1) + S-adenosyl-L-methionine → pmet_r_2488 in the endoplasmic reticulum membrane. PE methyltransferase (1-16:0, 2-16:1), ER membrane (arm), encoded by A0A0L8RJQ0_SACEU or A0A0L8RH39_SACEU.
- pmet_r_2488 [endoplasmic reticulum membrane] + 9.7012e-06 prot_A0A0L8RJQ0 [cytoplasm] → H+ [endoplasmic reticulum membrane] + S-adenosyl-L-homocysteine [endoplasmic reticulum membrane] + phosphatidyl-N-methylethanolamine (1-16:0, 2-16:1) [endoplasmic reticulum membrane]. PE methyltransferase (1-16:0, 2-16:1), ER membrane (No1), encoded by A0A0L8RJQ0_SACEU.
- S-adenosyl-L-methionine [endoplasmic reticulum membrane] + phosphatidyl-N-methylethanolamine (1-16:0, 2-16:1) [endoplasmic reticulum membrane] + 3.9683e-05 prot_A0A0L8RH39 [cytoplasm] → H+ [endoplasmic reticulum membrane] + S-adenosyl-L-homocysteine [endoplasmic reticulum membrane] + phosphatidyl-N,N-dimethylethanolamine (1-16:0, 2-16:1) [endoplasmic reticulum membrane]. phosphatidyl-N-methylethanolamine methyltransferase (1-16:0, 2-16:1), ER membrane (No1), encoded by A0A0L8RH39_SACEU.
- S-adenosyl-L-methionine [endoplasmic reticulum membrane] + phosphatidyl-N,N-dimethylethanolamine (1-16:0, 2-16:1) [endoplasmic reticulum membrane] + 3.9683e-05 prot_A0A0L8RH39 [cytoplasm] → H+ [endoplasmic reticulum membrane] + S-adenosyl-L-homocysteine [endoplasmic reticulum membrane] + phosphatidylcholine (1-16:0, 2-16:1) [endoplasmic reticulum membrane]. phosphatidyl-N,N-dimethylethanolamine methyltransferase (1-16:0, 2-16:1), ER membrane (No1), encoded by A0A0L8RH39_SACEU.
- pmet_r_2488 [endoplasmic reticulum membrane] + 3.9683e-05 prot_A0A0L8RH39 [cytoplasm] → H+ [endoplasmic reticulum membrane] + S-adenosyl-L-homocysteine [endoplasmic reticulum membrane] + phosphatidyl-N-methylethanolamine (1-16:0, 2-16:1) [endoplasmic reticulum membrane]. PE methyltransferase (1-16:0, 2-16:1), ER membrane (No2), encoded by A0A0L8RH39_SACEU.
- diglyceride (1-16:0, 2-16:1) + CDP-choline → H+ + CMP + phosphatidylcholine (1-16:0, 2-16:1) in the endoplasmic reticulum membrane. cholinephosphotransferase (1-16:0, 2-16:1), ER membrane (EC 2.7.8.1, 2.7.8.2), encoded by A0A0L8RC70_SACEU or Saccharomyces_eubayanus@Seq_3668.
- oleoyl-CoA + 1-acyl-sn-glycerol 3-phosphate (16:0) → pmet_r_2333 in the endoplasmic reticulum membrane. 1-acyl-sn-glycerol-3-phosphate acyltransferase (1-16:0, 2-18:1), ER membrane (arm), encoded by A0A0L8RLC1_SACEU or A0A0L8RBW2_SACEU.
- pmet_r_2333 [endoplasmic reticulum membrane] + 0.0037037 prot_A0A0L8RLC1 [cytoplasm] → CoA [endoplasmic reticulum membrane] + phosphatidate (1-16:0, 2-18:1) [endoplasmic reticulum membrane]. 1-acyl-sn-glycerol-3-phosphate acyltransferase (1-16:0, 2-18:1), ER membrane (No1), encoded by A0A0L8RLC1_SACEU.
- pmet_r_2333 [endoplasmic reticulum membrane] + 0.0037037 prot_A0A0L8RBW2 [cytoplasm] → CoA [endoplasmic reticulum membrane] + phosphatidate (1-16:0, 2-18:1) [endoplasmic reticulum membrane]. 1-acyl-sn-glycerol-3-phosphate acyltransferase (1-16:0, 2-18:1), ER membrane (No2), encoded by A0A0L8RBW2_SACEU.
- palmitoyl-CoA + dihydroxyacetone phosphate → CoA + acylglycerone phosphate (16:0) in the endoplasmic reticulum membrane. dihydroxyacetone phosphate acyltransferase (16:0), ER membrane (EC 2.3.1.15, 2.3.1.42), encoded by A0A0L8RG02_SACEU or A0A0L8RNU2_SACEU.
- malonyl-CoA [endoplasmic reticulum membrane] + H+ [endoplasmic reticulum membrane] + palmitoyl-CoA [endoplasmic reticulum membrane] + 3.8052e-05 prot_A0A0L8RNH6 [cytoplasm] → CO2 [endoplasmic reticulum membrane] + CoA [endoplasmic reticulum membrane] + 3-oxooctadecanoyl-CoA [endoplasmic reticulum membrane]. elongase II (3-oxooctadecanoyl-CoA) (No1), encoded by A0A0L8RNH6_SACEU.
- H+ + NADPH + trans-octadec-2-enoyl-CoA → stearoyl-CoA + NADP(+) in the endoplasmic reticulum membrane. trans-2-enoyl-CoA reductase (n-C18:0CoA) (EC 1.3.1.93), encoded by A0A0L8RLK9_SACEU.
- stearoyl-CoA + glycerol 3-phosphate → CoA + 1-acyl-sn-glycerol 3-phosphate (18:0) in the endoplasmic reticulum membrane. glycerol-3-phosphate acyltransferase (18:0), ER membrane (EC 2.3.1.15, 2.3.1.42), encoded by A0A0L8RG02_SACEU or A0A0L8RNU2_SACEU.
- palmitoleoyl-CoA(4-) + 1-acyl-sn-glycerol 3-phosphate (18:0) → CoA + phosphatidate (1-18:0, 2-16:1) in the endoplasmic reticulum membrane. 1-acyl-sn-glycerol-3-phosphate acyltransferase (1-18:0, 2-16:1), ER membrane (EC 2.3.1.23, 2.3.1.51), encoded by A0A0L8RBW2_SACEU.
- oleoyl-CoA + 1-acyl-sn-glycerol 3-phosphate (18:0) → pmet_r_2337 in the endoplasmic reticulum membrane. 1-acyl-sn-glycerol-3-phosphate acyltransferase (1-18:0, 2-18:1), ER membrane (arm), encoded by A0A0L8RLC1_SACEU or A0A0L8RBW2_SACEU.
- 0.0037037 prot_A0A0L8RLC1 [cytoplasm] + pmet_r_2337 [endoplasmic reticulum membrane] → CoA [endoplasmic reticulum membrane] + phosphatidate (1-18:0, 2-18:1) [endoplasmic reticulum membrane]. 1-acyl-sn-glycerol-3-phosphate acyltransferase (1-18:0, 2-18:1), ER membrane (No1), encoded by A0A0L8RLC1_SACEU.
- 0.0037037 prot_A0A0L8RBW2 [cytoplasm] + pmet_r_2337 [endoplasmic reticulum membrane] → CoA [endoplasmic reticulum membrane] + phosphatidate (1-18:0, 2-18:1) [endoplasmic reticulum membrane]. 1-acyl-sn-glycerol-3-phosphate acyltransferase (1-18:0, 2-18:1), ER membrane (No2), encoded by A0A0L8RBW2_SACEU.
- stearoyl-CoA + dihydroxyacetone phosphate → CoA + acylglycerone phosphate (18:0) in the endoplasmic reticulum membrane. dihydroxyacetone phosphate acyltransferase (18:0), ER membrane (EC 2.3.1.15, 2.3.1.42), encoded by A0A0L8RG02_SACEU or A0A0L8RNU2_SACEU.
- malonyl-CoA + H+ + stearoyl-CoA → pmet_r_2157 in the endoplasmic reticulum membrane. elongase II or III (3-oxoicosanoyl-CoA) (arm), encoded by A0A0L8RNH6_SACEU or A0A0L8RF21_SACEU.
- 3.8052e-05 prot_A0A0L8RNH6 [cytoplasm] + pmet_r_2157 [endoplasmic reticulum membrane] → CO2 [endoplasmic reticulum membrane] + CoA [endoplasmic reticulum membrane] + 3-oxoicosanoyl-CoA [endoplasmic reticulum membrane]. elongase II or III (3-oxoicosanoyl-CoA) (No1), encoded by A0A0L8RNH6_SACEU.
- pmet_r_2157 [endoplasmic reticulum membrane] + 3.8052e-05 prot_A0A0L8RF21 [cytoplasm] → CO2 [endoplasmic reticulum membrane] + CoA [endoplasmic reticulum membrane] + 3-oxoicosanoyl-CoA [endoplasmic reticulum membrane]. elongase II or III (3-oxoicosanoyl-CoA) (No2), encoded by A0A0L8RF21_SACEU.
- H+ + NADPH + trans-icos-2-enoyl-CoA → icosanoyl-CoA + NADP(+) in the endoplasmic reticulum membrane. trans-2-enoyl-CoA reductase (n-C20:0CoA) (EC 1.3.1.93), encoded by A0A0L8RLK9_SACEU.
- malonyl-CoA + H+ + icosanoyl-CoA → pmet_r_2158 in the endoplasmic reticulum membrane. elongase II or III (3-oxodocosanoyl-CoA) (arm), encoded by A0A0L8RNH6_SACEU or A0A0L8RF21_SACEU.
- 3.8052e-05 prot_A0A0L8RNH6 [cytoplasm] + pmet_r_2158 [endoplasmic reticulum membrane] → CO2 [endoplasmic reticulum membrane] + CoA [endoplasmic reticulum membrane] + 3-oxodocosanoyl-CoA [endoplasmic reticulum membrane]. elongase II or III (3-oxodocosanoyl-CoA) (No1), encoded by A0A0L8RNH6_SACEU.
- 3.8052e-05 prot_A0A0L8RF21 [cytoplasm] + pmet_r_2158 [endoplasmic reticulum membrane] → CO2 [endoplasmic reticulum membrane] + CoA [endoplasmic reticulum membrane] + 3-oxodocosanoyl-CoA [endoplasmic reticulum membrane]. elongase II or III (3-oxodocosanoyl-CoA) (No2), encoded by A0A0L8RF21_SACEU.
- H+ + NADPH + trans-docos-2-enoyl-CoA → docosanoyl-CoA + NADP(+) in the endoplasmic reticulum membrane. trans-2-enoyl-CoA reductase (n-C22:0CoA) (EC 1.3.1.93), encoded by A0A0L8RLK9_SACEU.
- malonyl-CoA + H+ + docosanoyl-CoA → pmet_r_2159 in the endoplasmic reticulum membrane. elongase II or III (3-oxotetracosanoyl-CoA) (arm), encoded by A0A0L8RNH6_SACEU or A0A0L8RF21_SACEU.
- 3.8052e-05 prot_A0A0L8RNH6 [cytoplasm] + pmet_r_2159 [endoplasmic reticulum membrane] → CO2 [endoplasmic reticulum membrane] + CoA [endoplasmic reticulum membrane] + 3-oxotetracosanoyl-CoA [endoplasmic reticulum membrane]. elongase II or III (3-oxotetracosanoyl-CoA) (No1), encoded by A0A0L8RNH6_SACEU.
- 3.8052e-05 prot_A0A0L8RF21 [cytoplasm] + pmet_r_2159 [endoplasmic reticulum membrane] → CO2 [endoplasmic reticulum membrane] + CoA [endoplasmic reticulum membrane] + 3-oxotetracosanoyl-CoA [endoplasmic reticulum membrane]. elongase II or III (3-oxotetracosanoyl-CoA) (No2), encoded by A0A0L8RF21_SACEU.
- H+ + NADPH + trans-tetracos-2-enoyl-CoA → tetracosanoyl-CoA + NADP(+) in the endoplasmic reticulum membrane. trans-2-enoyl-CoA reductase (n-C24:0CoA) (EC 1.3.1.93), encoded by A0A0L8RLK9_SACEU.
- malonyl-CoA [endoplasmic reticulum membrane] + H+ [endoplasmic reticulum membrane] + tetracosanoyl-CoA [endoplasmic reticulum membrane] + 3.8052e-05 prot_A0A0L8RF21 [cytoplasm] → CO2 [endoplasmic reticulum membrane] + CoA [endoplasmic reticulum membrane] + 3-oxohexacosanoyl-CoA [endoplasmic reticulum membrane]. elongase III (3-oxohexacosanoyl-CoA) (No1), encoded by A0A0L8RF21_SACEU.
- H+ + NADPH + trans-hexacos-2-enoyl-CoA → NADP(+) + hexacosanoyl-CoA in the endoplasmic reticulum membrane. trans-2-enoyl-CoA reductase (n-C26:0CoA) (EC 1.3.1.93), encoded by A0A0L8RLK9_SACEU.
- H2O + palmitoleoyl-CoA(4-) → CoA + H+ + palmitoleate in the peroxisome. peroxisomal acyl-CoA thioesterase (16:1) (EC 3.1.2.2), encoded by A0A0L8RGU2_SACEU.
- H2O + oleoyl-CoA → CoA + H+ + oleate in the peroxisome. peroxisomal acyl-CoA thioesterase (18:1) (EC 3.1.2.2), encoded by A0A0L8RGU2_SACEU.
- oxygen + palmitoleoyl-CoA(4-) → hydrogen peroxide + trans-2,cis-9-hexadecadienoyl-CoA in the peroxisome. acyl-CoA oxidase (palmitoleoyl-CoA) (EC 1.3.3.6), encoded by A0A0L8RJI5_SACEU.
- oleoyl-CoA + oxygen → hydrogen peroxide + trans-2,cis-9-octadecadienoyl-CoA in the peroxisome. acyl-CoA oxidase (oleoyl-CoA) (EC 1.3.3.6), encoded by A0A0L8RJI5_SACEU.
- CoA + acetoacetyl-CoA → 2 acetyl-CoA in the peroxisome. acetyl-CoA C-acyltransferase (acetyl-CoA) (EC 2.3.1.16), encoded by A0A0L8RH01_SACEU.
- CoA + 3-oxohexanoyl-CoA → acetyl-CoA + butanoyl-CoA in the peroxisome. acetyl-CoA C-acyltransferase (butanoyl-CoA) (EC 2.3.1.16), encoded by A0A0L8RH01_SACEU.
- H2O + butanoyl-CoA → CoA + H+ + butyrate in the peroxisome. peroxisomal acyl-CoA thioesterase (4:0) (EC 3.1.2.2), encoded by A0A0L8RGU2_SACEU.
- oxygen + butanoyl-CoA → hydrogen peroxide + but-2-enoyl-CoA in the peroxisome. acyl-CoA oxidase (butanoyl-CoA) (EC 1.3.3.6), encoded by A0A0L8RJI5_SACEU.
- CoA + 3-oxooctanoyl-CoA → acetyl-CoA + hexanoyl-CoA in the peroxisome. acetyl-CoA C-acyltransferase (hexanoyl-CoA) (EC 2.3.1.16), encoded by A0A0L8RH01_SACEU.
- H2O + hexanoyl-CoA → CoA + H+ + hexanoate in the peroxisome. peroxisomal acyl-CoA thioesterase (6:0) (EC 3.1.2.2), encoded by A0A0L8RGU2_SACEU.
- oxygen + hexanoyl-CoA → hydrogen peroxide + trans-hex-2-enoyl-CoA in the peroxisome. acyl-CoA oxidase (hexanoyl-CoA) (EC 1.3.3.6), encoded by A0A0L8RJI5_SACEU.
- CoA + 3-oxoicosanoyl-CoA → acetyl-CoA + stearoyl-CoA in the peroxisome. acetyl-CoA C-acyltransferase (stearoyl-CoA) (EC 2.3.1.16), encoded by A0A0L8RH01_SACEU.
- oxygen + stearoyl-CoA → hydrogen peroxide + trans-octadec-2-enoyl-CoA in the peroxisome. acyl-CoA oxidase (octadecanoyl-CoA) (EC 1.3.3.6), encoded by A0A0L8RJI5_SACEU.
- H2O + stearoyl-CoA → CoA + H+ + stearate in the peroxisome. peroxisomal acyl-CoA thioesterase (EC 3.1.2.2), encoded by A0A0L8RGU2_SACEU.
- CoA + 3-oxodocosanoyl-CoA → acetyl-CoA + icosanoyl-CoA in the peroxisome. acetyl-CoA C-acyltransferase (icosanoyl-CoA) (EC 2.3.1.16), encoded by A0A0L8RH01_SACEU.
- oxygen + icosanoyl-CoA → hydrogen peroxide + trans-icos-2-enoyl-CoA in the peroxisome. acyl-CoA oxidase (icosanoyl-CoA) (EC 1.3.3.6), encoded by A0A0L8RJI5_SACEU.
- CoA + 3-oxotetracosanoyl-CoA → acetyl-CoA + docosanoyl-CoA in the peroxisome. acetyl-CoA C-acyltransferase (docosanoyl-CoA) (EC 2.3.1.16), encoded by A0A0L8RH01_SACEU.
- oxygen + docosanoyl-CoA → hydrogen peroxide + trans-docos-2-enoyl-CoA in the peroxisome. acyl-CoA oxidase (docosanoyl-CoA) (EC 1.3.3.6), encoded by A0A0L8RJI5_SACEU.
- CoA + 3-oxo-cis-hexadec-9-enoyl-CoA → acetyl-CoA + cis-tetradec-7-enoyl-CoA in the peroxisome. acetyl-CoA C-acyltransferase (cis-tetradec-7-enoyl-CoA) (EC 2.3.1.16), encoded by A0A0L8RH01_SACEU.
- oxygen + cis-tetradec-7-enoyl-CoA → hydrogen peroxide + trans-2,cis-7-tetradecadienoyl-CoA in the peroxisome. acyl-CoA oxidase (cis-tetradec-7-enoyl-CoA) (EC 1.3.3.6), encoded by A0A0L8RJI5_SACEU.
- CoA + 3-oxo-cis-tetradec-7-enoyl-CoA → acetyl-CoA + cis-dodec-5-enoyl-CoA in the peroxisome. acetyl-CoA C-acyltransferase (cis-dodec-5-enoyl-CoA) (EC 2.3.1.16), encoded by A0A0L8RH01_SACEU.
- oxygen + cis-dodec-5-enoyl-CoA → hydrogen peroxide + trans-2,cis-5-dodecadienoyl-CoA in the peroxisome. acyl-CoA oxidase (cis-dodec-5-enoyl-CoA) (EC 1.3.3.6), encoded by A0A0L8RJI5_SACEU.